Organism: Magnolia biondii
Source: MapMan bin assignment (PLAZA 5.0)

Genes assigned to this bin (4):
MBI14_g06396_MAGBIO, MBI11_g43869_MAGBIO, MBI19_g38001_MAGBIO, MBI19_g04670_MAGBIO

MapMan bin: Lipid metabolism > fatty acid biosynthesis > plastidial fatty acid synthase (ptFAS) system > acyl carrier protein (ptACP)
Identifier: 5.1.4.1
Parent bin: Lipid metabolism > fatty acid biosynthesis > plastidial fatty acid synthase (ptFAS) system
